RNA biosynthesis > RNA polymerase II-dependent transcription > transcription initiation > TFIIa basal transcription factor heterodimer > small subunit
Marchantia polymorpha, MapMan bin assignment (PLAZA 5.0)

Identifier: 15.3.3.1.2
Parent bin: RNA biosynthesis > RNA polymerase II-dependent transcription > transcription initiation > TFIIa basal transcription factor heterodimer

Genes assigned to this bin (2):
- Mapoly0012s0108
- Mapoly0067s0078
